Glycerol degradation via glycerol kinase pathway in Limnovirga soli

Class: Polyol metabolism. Proteins placed by automatic annotation (unreviewed entries).

Sub-pathway: sn-glycerol 3-phosphate from glycerol
Step 1 of 1: glycerol kinase (EC 2.7.1.30). Genes: glpK (GD597_17295, A0A8J8JYE4)
  glycerol + ATP = sn-glycerol 3-phosphate + ADP + H(+) [RHEA:21644]
